AGORA2 Schlesneria paludicola DSM 18645: Urea cycle
Organism: Schlesneria paludicola DSM 18645
9 reactions and 13 genes.

reaction | equation | compartment | EC | gene rule | PMID
N-acetylglutamate synthase | Acetyl-CoA + L-glutamate -> N-acetyl-L-glutamate(2-) + CoA + H+ | cytosol | 2.3.1.1 | 1123242.3.4057_19_1.peg or 1123242.3.4057_19_1.peg | -
Acetylornithine deacetylase, reversible | N(2)-acetyl-L-ornithine + H2O <-> Acetate + Ornithine | cytosol | 3.5.1.14, 3.5.1.16 | 1123242.3.3118_8.peg or 1123242.3.3416_8.peg | -
L Citrulline N5 carbamoyldihydrolase | L-citrulline + H2O + 2 H+ <-> CO2 + Ammonium + Ornithine | cytosol | - | g.24393.CDS.3135 | -
ornithine carbamoyltransferase | Carbamoyl phosphate + Ornithine <-> L-citrulline + H+ + phosphate | cytosol | 2.1.3.3 | 1123242.3.3415_21.peg | -
Ornithine Decarboxylase | H+ + Ornithine -> CO2 + Putrescine | cytosol | 4.1.1.17 | g.24393.CDS.6306 or (g.24393.CDS.3378 or g.24393.CDS.3169) | -
Spermidine Synthase | S-Adenosylmethioninamine + Putrescine -> 5-Methylthioadenosine + H+ + Spermidine | cytosol | 2.5.1.16 | g.24393.CDS.1207 or g.24393.CDS.7621 or g.24393.CDS.2374 | -
Spermine Synthase | S-Adenosylmethioninamine + Spermidine -> 5-Methylthioadenosine + H+ + spermine(4+) | cytosol | 2.5.1.16, 2.5.1.22 | g.24393.CDS.7423 | -
N-acetyl-g-glutamyl-phosphate reductase | 2-acetamido-5-oxopentanoate + NADP+ + phosphate <-> N-acetyl-L-gamma-glutamyl phosphate(3-) + H+ + NADPH | cytosol | 1.2.1.38 | 1123242.3.3417_5.peg | -
L-Glutamate 5-Semialdehyde Dehydratase (Spontaneous) | L-Glutamate 5-semialdehyde -> 1-Pyrroline-5-carboxylate + H2O + H+ | cytosol | - | - | -